# Predicted complex AQP5-ATP6AP2-ATP6V0A2-ATP6V0A4 and others
Organism: Homo sapiens
Complex Portal accession: CPX-16290

Components:
- ATP6V0E1 (V-type proton ATPase subunit e 1, UniProt O15342)
- ATP6AP2 (Renin receptor, UniProt O75787)
- ATP6V0C (V-type proton ATPase 16 kDa proteolipid subunit c, UniProt P27449)
- AQP5 (Aquaporin-5, UniProt P55064)
- SLC14A1 (Urea transporter 1, UniProt Q13336)
- TCIRG1 (V-type proton ATPase 116 kDa subunit a 3, UniProt Q13488)
- VMA21 (Vacuolar ATPase assembly integral membrane protein VMA21, UniProt Q3ZAQ7)
- KIAA2013 (Uncharacterized protein KIAA2013, UniProt Q8IYS2)
- VMA12 (Vacuolar ATPase assembly protein VMA12, UniProt Q8N511)
- ATP6V0D2 (V-type proton ATPase subunit d 2, UniProt Q8N8Y2)
- VMA22 (Vacuolar ATPase assembly protein VMA22, UniProt Q96NT0)
- ATP6V0A4 (V-type proton ATPase 116 kDa subunit a 4, UniProt Q9HBG4)
- ATP6V0A2 (V-type proton ATPase 116 kDa subunit a 2, UniProt Q9Y487)

hu.MAP: huMAP3_08182.1
Evidence: machine learning method evidence used in automatic assertion (ECO:0008004)